One subsystem of AGORA2 Lactobacillus plantarum ZJ316, a genome-scale metabolic model of Lactobacillus plantarum ZJ316, version 2.01: 36 reactions and 40 genes.
Reactions are grouped by the subsystem they have in other AGORA2 strains.

reaction | equation | compartment | EC | gene rule | PMID
alcophosphamide:NAD+ oxidoreductase | Aldophosphamide + H+ + NADH ⇌ Alcophosphamide + NAD+ | cytoplasm | - | C7M33_RS13340 or WP_015380243.1 or ZJ316_RS13975 or C7M33_RS01395 or ZJ316_RS02505 or ZJ316_RS00990 or C7M33_RS09815 or ZJ316_RS13190 or WP_043992560.1 or WP_033099008.1 or WP_015380280.1 | -
2-carboxybenzaldehyde dehydrogenase | H2O + NAD+ + o-Formylbenzoic acid ⇌ 2 H+ + NADH + Phthalate | cytoplasm | - | ZJ316_RS12010 or C7M33_RS01970 | -
2-chloro-2,5-dihydro-5-oxofuran-2-acetate lyase | H+ + 2,3,5-Trichloro-cis,cis-muconate ⇌ Hydrochloric Acid + 2,5-Dichloro-carboxymethylenebut-2-en-4-olide | cytoplasm | - | WP_020923911.1 or WP_020923835.1 | -
3-Chloro-cis,cis-muconate cycloisomerisation | 3-Chloro-cis,cis-muconate + H+ ⇌ Hydrochloric Acid + 4-Carboxymethylenebut-2-en-4-olide | cytoplasm | - | WP_020923835.1 or WP_020923911.1 | -
2,5-Dichloro-cis,cis-muconate synthase | Hydrochloric Acid + trans-2-Chlorodienelactone ⇌ 2,5-Dichloro-cis,cis-muconate + H+ | cytoplasm | - | WP_020923835.1 or WP_020923911.1 | -
cyclohexanol:NAD+ oxidoreductase | Cyclohexanone + H+ + NADH ⇌ Cyclohexanol + NAD+ | cytoplasm | - | C7M33_RS03860 | -
cis-3-Chloro-2-propene-1-ol:NAD+ oxidoreductase | cis-3-Chloro-2-propene-1-ol + NAD+ ⇌ cis-3-Chloroallyl aldehyde + H+ + NADH | cytoplasm | - | C7M33_RS09815 or ZJ316_RS00990 or C7M33_RS01395 or ZJ316_RS02505 or WP_015380243.1 or C7M33_RS13340 or ZJ316_RS13975 or WP_015380280.1 or WP_033099008.1 or WP_043992560.1 or ZJ316_RS13190 | -
Cyromazine hydrolase | Cyclopropylmelamine + H2O + H+ ⇌ N-Cyclopropylammeline + Ammonium | cytoplasm | - | ZJ316_RS10210 | -
N-Cyclopropylammeline Hydrolase | N-Cyclopropylammeline + H2O + H+ ⇌ N-Cyclopropylammelide + Ammonium | cytoplasm | - | ZJ316_RS10210 | -
N-Cyclopropylammelide Hydrolase | N-Cyclopropylammelide + H2O + H+ ⇌ Cyanuric acid + Cyclopropylamine | cytoplasm | - | ZJ316_RS10210 | -
5,6-dihydro-5-fluorouracil amidohydrolase | 5,6-Dihydro-5-fluorouracil + H2O ⇌ alpha-Fluoro-beta-ureidopropionic acid + H+ | cytoplasm | - | ZJ316_RS11185 | -
5-deoxy-5-fluorocytidine aminohydrolase | 5-Deoxy-5-fluorocytidine + H2O + H+ ⇌ 5-Deoxy-5-fluorouridine + Ammonium | cytoplasm | - | ZJ316_RS07695 | -
formaldehyde:NAD+ oxidoreductase (mycothiol-formylating) | formaldehyde + Mycothiol + NAD+ ⇌ H+ + NADH + S-Formylmycothiol | cytoplasm | - | ZJ316_RS12010 or C7M33_RS01970 | -
ATP:5-fluorodeoxyuridine 5-phosphotransferase | 5-Fluorodeoxyuridine + ATP ⇌ 5-Fluorodeoxyuridine monophosphate + ADP | cytoplasm | - | WP_015380203.1 | -
5-fluoromuconolactone lyase (decyclizing) | 2-Fluoro-cis,cis-muconate + H+ ⇌ 5-Fluoromuconolactone | cytoplasm | - | WP_020923835.1 or WP_020923911.1 | -
5-fluorouridine monophosphate:diphosphate phospho-alpha-D-ribosyl-transferase | 5-Fluorouracil + H+ + 5-Phospho-alpha-D-ribose 1-diphosphate ⇌ 5-Fluorouridine monophosphate + Diphosphate | cytoplasm | - | WP_015380734.1 or ZJ316_RS12555 | -
ATP:guanidinoethyyl-methyl-phosphate phosphotransferase | ATP + Guanidinoethyl methyl phosphate ⇌ ADP + H+ + N-Phosphoguanidinoethyl methyl phosphate | cytoplasm | - | WP_015379909.1 or ZJ316_RS04315 | -
2-hydroxybiphenyl-2-sulfinate sulfohydrolase | H2O + 2-(2-Hydroxyphenyl)benzenesulfinate ⇌ 2-Hydroxybiphenyl + H+ + Sulfite | cytoplasm | - | ZJ316_RS01890 or WP_020923901.1 or ZJ316_RS01905 or ZJ316_RS01810 or ZJ316_RS15310 | -
Trichloroethanol:NAD+ Oxidoreductase | Chloral Hydrate + H+ + NADH → Trichloroethanol + H2O + NAD+ | cytoplasm | 1.1.1.1 | C7M33_RS09815 or ZJ316_RS00990 or C7M33_RS01395 or ZJ316_RS02505 or C7M33_RS13340 or ZJ316_RS13975 or WP_015380243.1 or WP_015380280.1 or WP_033099008.1 or WP_043992560.1 or ZJ316_RS13190 | -
4-Hydroxymethylsalicylaldehyde: NAD+ Oxidoreductase | 2-Hydroxy-4-hydroxymethyl-benzaldehyde + H2O + NAD+ ⇌ 4-Hydroxymethylsalicylate + 2 H+ + NADH | cytoplasm | - | C7M33_RS01970 or ZJ316_RS12010 | -
1-Hydroxy-2-naphthaldehyde: NAD+ Oxidoreductase | 1-Hydroxy-2-naphthaldehyde + H2O + NAD+ ⇌ 1-Hydroxy-2-naphthoate + 2 H+ + NADH | cytoplasm | - | ZJ316_RS12010 or C7M33_RS01970 | -
4-hydroxy-5-phenyltetrahydro-1,3-oxazin-2-one:NAD+ oxidoreductase | 4-Hydroxy-5-phenyltetrahydro-1,3-oxazin-2-one + NAD+ ⇌ 5-Phenyl-1,3-oxazinane-2,4-dione + H+ + NADH | cytoplasm | - | ZJ316_RS13190 or WP_043992560.1 or WP_033099008.1 or WP_015380280.1 or ZJ316_RS02505 or C7M33_RS01395 or ZJ316_RS00990 or C7M33_RS13340 or ZJ316_RS13975 or WP_015380243.1 or C7M33_RS09815 | -
4-Methylbenzyl alcohol:NAD+ oxidoreductase | 4-Methylbenzyl alcohol + NAD+ ⇌ H+ + NADH + p-Formyltoluene | cytoplasm | - | C7M33_RS03860 | -
ATP:5-methyldeoxycytidine-5-phosphate phosphotransferase | ATP + Deoxy-5-methylcytidylate ⇌ 5-Methyldeoxycytidine diphosphate + ADP | cytoplasm | - | pyrH | -
3-Methylsalicylaldehyde: NAD+ Oxidoreductase | H2O + 2-Hydroxy-3-methylbenzaldehyde + NAD+ ⇌ 3-Methylsalicylate + 2 H+ + NADH | cytoplasm | - | C7M33_RS01970 or ZJ316_RS12010 | -
1-Naphthaldehyde: NAD+ Oxidoreductase | 1-Naphthaldehyde + H2O + NAD+ ⇌ alpha-Naphthoic acid + 2 H+ + NADH | cytoplasm | - | ZJ316_RS12010 or C7M33_RS01970 | -
2-Naphthaldehyde: NAD+ Oxidoreductase | 2-Naphthaldehyde + H2O + NAD+ ⇌ beta-Naphthoic acid + 2 H+ + NADH | cytoplasm | - | C7M33_RS01970 or ZJ316_RS12010 | -
Penicillin hydrolase | H2O + Penicillin ⇌ H+ + Penicilloic acid | cytoplasm | - | ZJ316_RS11185 | -
Phenylethylalcohol:NAD+ oxidoreductase | NAD+ + Phenylethyl alcohol ⇌ H+ + NADH + phenylacetaldehyde | cytoplasm | - | C7M33_RS03860 | -
Penicillin G Hydrolase | H2O + Penicillin G → Benzylpenicilloic acid + H+ | cytoplasm | - | ZJ316_RS11185 | -
Paraoxon Hydrolase | H2O + Paraoxon ⇌ 4-nitrophenolate + Diethylphosphoric acid + H+ | cytoplasm | - | ZJ316_RS03760 or WP_015379871.1 | -
Parathion Hydrolase | H2O + Parathion ⇌ 4-nitrophenolate + Diethylthiophosphoric acid + H+ | cytoplasm | - | ZJ316_RS03760 or WP_015379871.1 | -
2-phenyl-1,3-propanediol monocarbamate:NAD+ oxidoreductase | 2-Phenyl-1,3-propanediol monocarbamate + NAD+ ⇌ 3-Carbamoyl-2-phenylpropionaldehyde + H+ + NADH | cytoplasm | - | WP_015380280.1 or ZJ316_RS13190 or WP_033099008.1 or WP_043992560.1 or C7M33_RS09815 or C7M33_RS01395 or ZJ316_RS02505 or ZJ316_RS00990 or C7M33_RS13340 or WP_015380243.1 or ZJ316_RS13975 | -
ATP:streptomycin 6-phosphotransferase | ATP + Streptomycin ⇌ ADP + Streptomycin 6-phosphate | cytoplasm | - | C7M33_RS10440 or C7M33_RS11915 or ZJ316_RS05060 or ZJ316_RS06515 | -
trans-3-Chloro-2-propene-1-ol:NAD+ oxidoreductase | NAD+ + trans-3-Chloro-2-propene-1-ol ⇌ H+ + NADH + trans-3-Chloroallyl aldehyde | cytoplasm | - | ZJ316_RS13190 or WP_033099008.1 or WP_043992560.1 or WP_015380280.1 or C7M33_RS01395 or ZJ316_RS02505 or ZJ316_RS00990 or C7M33_RS13340 or WP_015380243.1 or ZJ316_RS13975 or C7M33_RS09815 | -
ATP:viomycin O-phosphotransferase | ATP + Viomycin ⇌ ADP + H+ + O-Phosphoviomycin | cytoplasm | - | WP_016511608.1 or WP_003645924.1 or WP_015380038.1 or ZJ316_RS09310 | -

Genes: C7M33_RS13340, WP_015380243.1, ZJ316_RS13975, C7M33_RS01395, ZJ316_RS02505, ZJ316_RS00990, C7M33_RS09815, ZJ316_RS13190, WP_043992560.1, WP_033099008.1, WP_015380280.1, ZJ316_RS12010, C7M33_RS01970, WP_020923911.1, WP_020923835.1, C7M33_RS03860, ZJ316_RS10210, ZJ316_RS11185, ZJ316_RS07695, WP_015380203.1, WP_015380734.1, ZJ316_RS12555, WP_015379909.1, ZJ316_RS04315, ZJ316_RS01890, WP_020923901.1, ZJ316_RS01905, ZJ316_RS01810, ZJ316_RS15310, pyrH, ZJ316_RS03760, WP_015379871.1, C7M33_RS10440, C7M33_RS11915, ZJ316_RS05060, ZJ316_RS06515, WP_016511608.1, WP_003645924.1, WP_015380038.1, ZJ316_RS09310

Subsystem: Xenobiotics metabolism